One subsystem of 198815.4 (emmamglass/ProbioticsAndWomensHealth), a genome-scale metabolic model of Vibrio superstes: 34 reactions and 45 genes.
The model file names no subsystems; reactions are grouped by the subsystem or pathway that their identifiers have in BiGG, VMH, KEGG or MetaCyc, so a group may be only a fragment of its pathway.
Gene identifiers with a prefix, such as gau:GAU_3352, appear to be sequence matches in KEGG and can belong to other species.

1. Ferroxidase, Iron Ii:Oxygen Oxidoreductase, EC 1.16.3.1
   4 Fe2+ + O2 + 4 H+ <=> 4 fe3 + 2 H2O  (cytosol)
   Genes: gau:GAU_3352 or mag:amb3037

2. S-Adenosyl-L-Methionine:Cobalt-Precorrin-5B (C1)-Methyltransferase, EC 2.1.1.195
   Cobalt-precorrin 5B + S-Adenosyl-L-methionine <=> Cobalt-precorrin 6 + S-Adenosyl-homocysteine + H+  (cytosol)
   Genes: fpr:FP2_02770 or fpa:FPR_29210 or fpra:CG447_11805 or pth:PTH_0951

3. Uroporphyrinogen Methyltransferase, EC 2.1.1.107
   UroporphyrinogenIII + 2 S-Adenosyl-L-methionine <=> Precorrin 2 + 2 S-Adenosyl-homocysteine + H+  (cytosol)
   Genes: vbr:A6E01_15510 or bvo:Pan97_18500 or vbr:A6E01_00320 or vbr:A6E01_13820 or fmy:HO273_02705 or vbr:A6E01_01420

4. Precorrin 5 <=> Precorrin 6X, EC 2.1.1.152
   Precorrin 5 + H2O + S-Adenosyl-L-methionine <=> Precorrin 6A + S-Adenosyl-homocysteine + Acetate + 2 H+  (cytosol)
   Genes: mbry:B1812_16085

5. S-Adenosyl-L-methionine:uroporphyrin-III C-methyltransferase, EC 1.3.1.76
   NAD + Precorrin 2 <=> NADH + 2 H+ + Sirohydrochlorin  (cytosol)
   Genes: fmy:HO273_02705 or vbr:A6E01_06715

6. Anaerobic Cobalt Chelatase, EC 4.99.1.3
   Co2+ + Sirohydrochlorin <=> Cobalt-precorrin 2 + 2 H+  (cytosol)
   Genes: kal:KALB_1452

7. Sirohydrochlorin Ferrochelatase, EC 4.99.1.4
   Sirohydrochlorin + Fe2+ <=> Siroheme + 2 H+  (cytosol)
   Genes: fmy:HO273_02705 or vbr:A6E01_06715

8. (S)-4-Amino-5-oxopentanoate 4,5-aminomutase, EC 5.4.3.8
   L-Glutamate1-semialdehyde <=> 5-Aminolevulinate  (cytosol)
   Genes: vbr:A6E01_10425 or ami:Amir_3134 or nah:F5544_17110

9. 5-Aminolevulinate hydro-lyase(adding 5-aminolevulinate and, EC 4.2.1.24
   2 5-Aminolevulinate => 2 H2O + H+ + Porphobilinogen  (cytosol)
   Genes: vbr:A6E01_00600 or brad:BF49_6537

10. (4-[2-carboxyethyl]-3-[carboxymethyl]pyrrol-2-yl)methyltransferase (hydrolysing), EC 2.5.1.61, 4.3.1.8
   4 Porphobilinogen + H2O => Hydroxymethylbilane + 4 NH3  (cytosol)
   Genes: vbr:A6E01_00330

11. Hydroxymethylbilane hydro-lyase(cyclizing), EC 4.2.1.75
   Hydroxymethylbilane <=> H2O + UroporphyrinogenIII  (cytosol)
   Genes: ial:IALB_0540 or bvo:Pan97_18500 or vbr:A6E01_00325

12. Uroporphyrinogen Iii Decarboxylase, EC 4.1.1.37
   4 H+ + UroporphyrinogenIII => 4 CO2 + CoproporphyrinogenIII  (cytosol)
   Genes: vbr:A6E01_12390

13. Coproporphyrinogen-Iii:S-Adenosyl-L-Methionine Oxidoreductase(Decarboxylating), EC 1.3.98.3, 1.3.99.22
   CoproporphyrinogenIII + 2 S-Adenosyl-L-methionine <=> ProtoporphyrinogenIX + 2 5'-Deoxyadenosine + 2 CO2 + 2 L-Methionine  (cytosol)
   Genes: vbr:A6E01_00645 or vdn:NCTC11831_01068 or leq:BCB68_02415 or sti:Sthe_2394

14. protoporphyrinogen IX:menaquinone oxidoreductase, EC 1.3.5.3
   ProtoporphyrinogenIX + 3 mql7 <=> Protoporphyrin + 3 Menaquinol  (cytosol)
   Genes: vbr:A6E01_12960

15. Magnesium-protoporphyrin IX chelatase, EC 6.6.1.1
   Mg + Protoporphyrin + H2O + ATP <=> Mg-protoporphyrin IX + ADP + Phosphate + 3 H+  (cytosol)
   Genes: erk:CD351_13830 or mka:MK0192

16. FCLT, EC 4.99.1.1
   Protoporphyrin + Fe2+ <=> Heme + 2 H+  (cytosol)
   Genes: vbr:A6E01_09365

17. Heme O Biosynthesis, EC 2.5.1.-
   H2O + Heme + Farnesyldiphosphate <=> hemeO + PPi + H+  (cytosol)
   Genes: vbr:A6E01_13365

18. Protoporphyrinogen Oxidase (Ppox), EC 1.3.3.4
   3 O2 + 2 ProtoporphyrinogenIX <=> 6 H2O + 2 Protoporphyrin  (cytosol)
   Genes: cdh:CDB402_0322

19. Coproporphyrinogen Iii Oxidase, EC 1.3.3.3
   O2 + 2 H+ + CoproporphyrinogenIII => 2 H2O + 2 CO2 + ProtoporphyrinogenIX  (cytosol)
   Genes: vbr:A6E01_00255

20. CobT, EC 2.4.2.21
   Dimethylbenzimidazole + Nicotinate ribonucleotide <=> Niacin + alpha-Ribazole 5'-phosphate + H+  (cytosol)
   Genes: haxi:HAALTHF_42550n

21. alpha-ribazole 5-phosphate phosphatase, EC 3.1.3.73
   H2O + alpha-Ribazole 5'-phosphate => alpha-Ribazole + Phosphate  (cytosol)
   Genes: kre:GWK63_00375 or mvz:myaer102_25750

22. ATP:cobinamide Cobeta-adenosyltransferase, EC 2.5.1.17
   Cobinamide + ATP <=> Triphosphate + Adenosyl cobinamide  (cytosol)
   Genes: vbr:A6E01_06820 or vbr:A6E01_08740

23. ATP:cob(I)yrinic acid-a,c-diamide Cobeta-adenosyltransferase, EC 2.5.1.17
   Cob(I)yrinate diamide + ATP <=> Adenosyl cobyrinate diamide + Triphosphate  (cytosol)
   Genes: vbr:A6E01_06820 or vbr:A6E01_08740

24. Atp:Cob(I)Alamin Co-Beta-Adenosyltransferase, EC 2.5.1.17
   Cbl + ATP <=> Calomide + Triphosphate  (cytosol)
   Genes: vbr:A6E01_06820 or vbr:A6E01_08740

25. adenosylcobyric acid:(R)-1-aminopropan-2-ol ligase (ADP-forming), EC 6.3.1.10
   1-Aminopropan-2-ol + ATP + Adenosylcobyric acid <=> ADP + Phosphate + H+ + Adenosyl cobinamide  (cytosol)
   Genes: thv:ADU37_CDS17790

26. RXN-5285, EC 1.3.1.33
   Divinylprotochlorophyllide + NADPH + H+ <=> Divinyl chlorophyllide a + NADP  (cytosol)
   Genes: pmj:P9211_14681

27. Chlorophyllide-a:NADP+ 7,8-oxidoreductase, EC 1.3.1.33
   Chlorophyllide + NADP <=> Protochlorophyllide + NADPH + H+  (cytosol)
   Genes: pmj:P9211_14681

28. NADH:cob(III)alamine oxidoreductase, EC 1.16.1.3
   2 Vitamin B12r + 2 H2O + NAD + H+ <=> 2 Aquacobalamin + NADH  (cytosol)
   Genes: vbr:A6E01_12780

29. 3-vinylbacteriochlorophyllide-a:ferredoxin oxidoreductase
   2 H+ + Chlorophyllide + Reducedferredoxin <=> 2-deacetyl-2-vinyl bacteriochlorophyllide a + Oxidizedferredoxin  (cytosol)
   Genes: beb:AEM42_07475

30. 3-hydroxyethylbacteriochlorophyllide-a:ferredoxin oxidoreductase
   2-devinyl-2-hydroxyethylchlorophyllide a + 2 H+ + Reducedferredoxin <=> 3-Hydroxyethylbacteriochlorophyllide a + Oxidizedferredoxin  (cytosol)
   Genes: beb:AEM42_07475

31. RXN-10642, EC 4.1.1.37
   UroporphyrinogenI + 4 H+ => CoproporphyrinogenI + 4 CO2  (cytosol)
   Genes: vbr:A6E01_12390

32. Adenosylcobinamide-Phosphate Synthase, EC 6.3.1.10
   (R)-1-Aminopropan-2-yl phosphate + Adenosylcobyric acid + ATP <=> Adenosyl cobinamide phosphate + ADP + Phosphate + H+  (cytosol)
   Genes: thv:ADU37_CDS17790

33. precorrin-8X methylmutase, EC 5.4.1.2, 5.4.99.60
   Cobalt-precorrin 8 <=> Cobyrinate + H+  (cytosol)
   Genes: mic:Mic7113_1764

34. Precorrin 8X 11,12-methylmutase, EC 5.4.1.2, 5.4.99.61
   Precorrin 8 + 3 H+ <=> Hydrogenobyrinate  (cytosol)
   Genes: mic:Mic7113_1764

Subsystem: Porphyrin and chlorophyll metabolism